A KEGG organism pathway
Organism: Modestobacter italicus (Prokaryotes > Bacteria > Actinomycetota > Modestobacter)
The steps and any description are KEGG's general ones. This genome's genes are matched to them by orthology.

Reactions:
* Sedoheptulose 7-phosphate <=> D-glycero-beta-D-manno-Heptose 7-phosphate (R05645, EC 5.3.1.28). Catalysed by D-sedoheptulose 7-phosphate isomerase: gmhA (MODMU_0527).
* D-glycero-beta-D-manno-Heptose 7-phosphate => D-glycero-beta-D-manno-Heptose 1,7-bisphosphate. ATP + D-glycero-beta-D-manno-Heptose 7-phosphate <=> ADP + D-glycero-beta-D-manno-Heptose 1,7-bisphosphate (R05646, EC 2.7.1.167). Catalysed by D-beta-D-heptose 7-phosphate kinase / D-beta-D-heptose 1-phosphate adenosyltransferase: hldE (MODMU_0528).
* D-glycero-beta-D-manno-Heptose 1-phosphate => ADP-D-glycero-beta-D-manno-heptose. ATP + D-glycero-beta-D-manno-Heptose 1-phosphate <=> Diphosphate + ADP-D-glycero-beta-D-manno-heptose (R05644, EC 2.7.7.70). Catalysed by D-beta-D-heptose 7-phosphate kinase / D-beta-D-heptose 1-phosphate adenosyltransferase: hldE.
* Sedoheptulose 7-phosphate <=> D-glycero-alpha-D-manno-Heptose 7-phosphate (R09769, EC 5.3.1.28). Catalysed by D-sedoheptulose 7-phosphate isomerase: gmhA.

Name of this pathway: Lipopolysaccharide biosynthesis - Modestobacter italicus
KEGG pathway mmar00540
Class: Metabolism > Glycan biosynthesis and metabolism
